Phenazine biosynthesis - Pseudomonas sessilinigenes
KEGG pathway psep00405
Organism: Pseudomonas sessilinigenes (Prokaryotes > Bacteria > other Gammaproteobacteria > Pseudomonas)
Projected from a reference pathway through KEGG orthologs, so not all of it need apply to this organism.
Class: Metabolism > Biosynthesis of other secondary metabolites

[Pyocyanine biosynthesis, chorismate => pyocyanine (module M00835, partly present)]
(1) Chorismate => 2-Amino-2-deoxyisochorismate. 2-Amino-2-deoxyisochorismate + L-Glutamate <=> Chorismate + L-Glutamine (R08956, EC 2.6.1.86). Catalysed by 2-amino-4-deoxychorismate synthase: C4K39_3097.
(2) 2-Amino-2-deoxyisochorismate => (5S,6S)-6-Amino-5-hydroxycyclohexa-1,3-diene-1-carboxylate. 2-Amino-2-deoxyisochorismate + H2O <=> (5S,6S)-6-Amino-5-hydroxycyclohexa-1,3-diene-1-carboxylate + Pyruvate (R11463, EC 3.3.2.15). Catalysed by trans-2,3-dihydro-3-hydroxyanthranilic acid synthase: C4K39_3098.
(3) (5S,6S)-6-Amino-5-hydroxycyclohexa-1,3-diene-1-carboxylate <=> (1R,6S)-6-Amino-5-oxocyclohex-2-ene-1-carboxylate (R09707, EC 5.3.3.17). Catalysed by trans-2,3-dihydro-3-hydroxyanthranilate isomerase: C4K39_3096.
(4) (1R,6S)-6-Amino-5-oxocyclohex-2-ene-1-carboxylate => (1R,5aS,6R)-4a-Hydroxy-1,4,4a,5,5a,6,9,10a-octahydrophenazine-1,6-dicarboxylate. 2 (1R,6S)-6-Amino-5-oxocyclohex-2-ene-1-carboxylate <=> (1R,5aS,6R)-4a-Hydroxy-1,4,4a,5,5a,6,9,10a-octahydrophenazine-1,6-dicarboxylate + H2O (R11568). Catalysed by phenazine biosynthesis protein: C4K39_3100, C4K39_3101.
(5) (1R,5aS,6R)-4a-Hydroxy-1,4,4a,5,5a,6,9,10a-octahydrophenazine-1,6-dicarboxylate => (1R,6R)-1,4,5,5a,6,9-Hexahydrophenazine-1,6-dicarboxylate. (1R,5aS,6R)-4a-Hydroxy-1,4,4a,5,5a,6,9,10a-octahydrophenazine-1,6-dicarboxylate <=> (1R,6R)-1,4,5,5a,6,9-Hexahydrophenazine-1,6-dicarboxylate + H2O (R11569). Catalysed by phenazine biosynthesis protein: C4K39_3100, C4K39_3101.
(6) (1R,6R)-1,4,5,5a,6,9-Hexahydrophenazine-1,6-dicarboxylate => (1R,10aS)-1,4,10,10a-Tetrahydrophenazine-1-carboxylate. (1R,6R)-1,4,5,5a,6,9-Hexahydrophenazine-1,6-dicarboxylate + Oxygen <=> (1R,10aS)-1,4,10,10a-Tetrahydrophenazine-1-carboxylate + Hydrogen peroxide + CO2 (R11570). Non-enzymatic.
(7) (1R,10aS)-1,4,10,10a-Tetrahydrophenazine-1-carboxylate => (10aS)-10,10a-Dihydrophenazine-1-carboxylate. (1R,10aS)-1,4,10,10a-Tetrahydrophenazine-1-carboxylate + Oxygen <=> (10aS)-10,10a-Dihydrophenazine-1-carboxylate + Hydrogen peroxide (R11491, EC 1.10.3.16). Catalysed by dihydrophenazinedicarboxylate synthase: C4K39_3095.
(8) (10aS)-10,10a-Dihydrophenazine-1-carboxylate <=> 5,10-Dihydrophenazine-1-carboxylate (R11576). Non-enzymatic.
(9) 5,10-Dihydrophenazine-1-carboxylate => Phenazine-1-carboxylate. 5,10-Dihydrophenazine-1-carboxylate + Oxygen <=> Phenazine-1-carboxylate + Hydrogen peroxide (R11577). Non-enzymatic.
(10) Phenazine-1-carboxylate => 5-Methylphenazine-1-carboxylate. Reaction R11533. No gene is listed for this step.
(11) 5-Methylphenazine-1-carboxylate => Pyocyanine. Reaction R11346. No gene is listed for this step.

[Further reactions]
  Chorismate => Anthranilate. Chorismate + L-Glutamine <=> Anthranilate + Pyruvate + L-Glutamate (R00986, EC 4.1.3.27). Catalysed by anthranilate synthase component I: C4K39_4042, C4K39_5025; anthranilate synthase component II: C4K39_4043, C4K39_5026.
  (1R,6R)-1,4,5,5a,6,9-Hexahydrophenazine-1,6-dicarboxylate => (1R,10aS)-1,4,10,10a-Tetrahydrophenazine-1,6-dicarboxylate. (1R,6R)-1,4,5,5a,6,9-Hexahydrophenazine-1,6-dicarboxylate + Oxygen <=> (1R,10aS)-1,4,10,10a-Tetrahydrophenazine-1,6-dicarboxylate + Hydrogen peroxide (R11489, EC 1.10.3.16). Catalysed by dihydrophenazinedicarboxylate synthase: C4K39_3095.
  (1R,10aS)-1,4,10,10a-Tetrahydrophenazine-1,6-dicarboxylate => (5aS)-5,5a-Dihydrophenazine-1,6-dicarboxylate. (1R,10aS)-1,4,10,10a-Tetrahydrophenazine-1,6-dicarboxylate + Oxygen <=> (5aS)-5,5a-Dihydrophenazine-1,6-dicarboxylate + Hydrogen peroxide (R11490, EC 1.10.3.16). Catalysed by dihydrophenazinedicarboxylate synthase: C4K39_3095.
  (1R)-1,4,5,10-Tetrahydrophenazine-1-carboxylate => 5,10-Dihydrophenazine-1-carboxylate. (1R)-1,4,5,10-Tetrahydrophenazine-1-carboxylate + Oxygen <=> 5,10-Dihydrophenazine-1-carboxylate + Hydrogen peroxide (R11492, EC 1.10.3.16). Catalysed by dihydrophenazinedicarboxylate synthase: C4K39_3095.
